Pathway: Ubiquinone and other terpenoid-quinone biosynthesis - Streptomyces cathayae
KEGG pathway scay00130
Organism: Streptomyces cathayae (Prokaryotes > Bacteria > Actinomycetota > Streptomyces)
Derived from the reference map by orthology, which does not show that the pathway is active here.
Only part of this genome's gene assignments is listed here.
Class: Metabolism > Metabolism of cofactors and vitamins

Ubiquinone (UQ), also called coenzyme Q, and plastoquinone (PQ) are electron carriers in oxidative phosphorylation and photosynthesis, respectively. The quinoid nucleus of ubiquinone is derived from the shikimate pathway; 4-hydroxybenzoate is directly formed from chorismate in bacteria, while it can be formed from either chorismate or tyrosine in yeast. The following biosynthesis of terpenoid moiety involves reactions of prenylation, decarboxylation, and three hydroxylations alternating with three methylations. The order of these reactions are somewhat different between bacteria and yeast. Phylloquinone (vitamin K1), menaquinone (vitamin K2), and tocopherol (vitamin E) are fat-soluble vitamins. Phylloquinone is a compound present in all photosynthetic plants serving as a cofactor for photosystem I-mediated electron transport. Menaquinone is an obligatory component of the electron-transfer pathway in bacteria.

Menaquinone biosynthesis, futalosine pathway (module M00930, partly present):
1. Chorismate => 3-[(1-Carboxyvinyl)oxy]benzoate. Reaction R10666.
2. 3-[(1-Carboxyvinyl)oxy]benzoate => 6-Amino-6-deoxyfutalosine. S-Adenosyl-L-methionine + 3-[(1-Carboxyvinyl)oxy]benzoate + H2O <=> 6-Amino-6-deoxyfutalosine + L-Methionine + HCO3- (R10667, EC 2.5.1.120). Catalysed by aminodeoxyfutalosine synthase: mqnE (PYS65_15460).
3. 6-Amino-6-deoxyfutalosine => Futalosine. Reaction R10695.
4. Futalosine => Dehypoxanthine futalosine. Futalosine + H2O <=> Dehypoxanthine futalosine + Hypoxanthine (R08587, EC 3.2.2.26). Catalysed by futalosine hydrolase: PYS65_20150.
5. Dehypoxanthine futalosine => Cyclic dehypoxanthine futalosine. Dehypoxanthine futalosine + S-Adenosyl-L-methionine <=> Cyclic dehypoxanthine futalosine + 5'-Deoxyadenosine + L-Methionine (R08588, EC 1.21.98.1). Catalysed by cyclic dehypoxanthinyl futalosine synthase: mqnC (PYS65_15395).
6. Cyclic dehypoxanthine futalosine => 1,4-Dihydroxy-6-naphthoate. Reaction R08589.

Further reactions:
4-Hydroxybenzoate + all-trans-Polyprenyl diphosphate => 4-Hydroxy-3-polyprenylbenzoate. all-trans-Polyprenyl diphosphate + 4-Hydroxybenzoate <=> 4-Hydroxy-3-polyprenylbenzoate + Diphosphate (R05000, EC 2.5.1.39). Catalysed by 4-hydroxybenzoate polyprenyltransferase: mqnP (PYS65_15495).
4-Hydroxy-3-polyprenylbenzoate => 2-Polyprenylphenol. 2-Polyprenylphenol + CO2 <=> 4-Hydroxy-3-polyprenylbenzoate (R04985, EC 4.1.1.98). Catalysed by 4-hydroxy-3-polyprenylbenzoate decarboxylase: PYS65_15500.
